Mureine biosynthesis in Anaerocolumna cellulosilytica SN021

Genome GCF_014218335.1 (Clostridia); 11 of 11 orthologous groups present.

- MurA, UDP-N-acetylglucosamine enolpyruvyl transferase (COG0766; EC 2.5.1.7): acsn021_RS14205 (WP_184093953.1, 417 aa), acsn021_RS22205 (WP_184092754.1, 432 aa)
- MurB, UDP-N-acetylmuramate dehydrogenase (COG0812; 1.3.1.98): acsn021_RS02760 (WP_184092604.1, 305 aa)
- MurC, UDP-N-acetylmuramate-alanine ligase (COG0773; EC 6.3.2.8): acsn021_RS00995 (WP_184093845.1, 467 aa)
- MurD, UDP-N-acetylmuramoylalanine-D-glutamate ligase (COG0771; EC 6.3.2.9): acsn021_RS14215 (WP_184093957.1, 454 aa)
- MurE, UDP-N-acetylmuramyl tripeptide synthase (COG0769; EC 6.3.2.13): acsn021_RS14320 (WP_184093991.1, 493 aa)
- MurF, UDP-N-acetylmuramyl pentapeptide synthase (COG0770; EC 6.3.2.10): acsn021_RS14315 (WP_184093989.1, 485 aa)
- Rfe, UDP-N-acetylmuramyl pentapeptide phosphotransferase/UDP-N-acetylglucosamine-1-phosphate transferase (COG0472; EC 2.7.8.13): acsn021_RS10415 (WP_184089919.1, 320 aa), acsn021_RS14220 (WP_184093959.1, 322 aa)
- MurG, UDP-N-acetylglucosamine:LPS N-acetylglucosamine transferase (COG0707; EC 2.4.1.227): acsn021_RS00315 (WP_184093096.1, 354 aa), acsn021_RS03835 (WP_184095594.1, 390 aa), acsn021_RS04925 (WP_184090536.1, 156 aa), acsn021_RS06535 (WP_184092878.1, 367 aa), acsn021_RS21610 (WP_184092129.1, 149 aa)
- MurI, Glutamate racemase (COG0796; EC 5.1.1.3): acsn021_RS00415 (WP_184093077.1, 273 aa), acsn021_RS07425 (WP_184093533.1, 263 aa)
- DdlA, D-alanine-D-alanine ligase (COG1181; EC 6.3.2.4): acsn021_RS00410 (WP_184093078.1, 360 aa), acsn021_RS09725 (WP_184091011.1, 346 aa), acsn021_RS12920 (WP_184088537.1, 349 aa)
- Alr, Alanine racemase (COG0787; EC 5.1.1.1): acsn021_RS12930 (WP_184088533.1, 725 aa), acsn021_RS15605 (WP_184095662.1, 396 aa)
